Chemical carcinogenesis - DNA adducts - Phocoena sinus (vaquita)
KEGG pathway psiu05204
Organism: Phocoena sinus (vaquita) (Eukaryotes > Animals > Mammals > Artiodactyla)
Genes are placed on KEGG's reference pathway by orthology. The organism may not use every step.
Class: Human Diseases > Cancer: overview

It has been estimated that exposure to environmental chemical carcinogens may contribute significantly to the causation of a sizable fraction, perhaps a majority, of human cancers. Human carcinogens act through a variety of genotoxic and non-genotoxic mechanisms. Genotoxic carcinogens can attack biological macromolecules such as DNA and RNA either directly or indirectly through metabolism, resulting in the formation of adducts with these macromolecules. If DNA adducts escape cellular repair mechanisms and persist, they may lead to miscoding, resulting in permanent mutations. Mutations cause an undefined number of cell changes, translated into aberrant protein expression and in changes in cell cycle control.

Genes:
  116753471: carbonyl reductase [NADPH] 1 isoform X1 [K00079; EC 1.1.1.184, 1.1.1.189, 1.1.1.197]
  116746861: arylamine N-acetyltransferase 1 [K00622; EC 2.3.1.5]
  116753975: LOW QUALITY PROTEIN: UDP-glucuronosyltransferase 2B4-like [K00699; EC 2.4.1.17]
  116754756: UDP-glucuronosyltransferase 2C1-like [K00699; EC 2.4.1.17]
  116754758: LOW QUALITY PROTEIN: UDP-glucuronosyltransferase 2A1-like [K00699; EC 2.4.1.17]
  116757118: UDP-glucuronosyltransferase 1-1-like isoform X1 [K00699; EC 2.4.1.17]
  116738854: glutathione S-transferase theta-3-like [K00799; EC 2.5.1.18]
  116739320: glutathione S-transferase theta-4 [K00799; EC 2.5.1.18]
  GSTO1 (116741717): glutathione S-transferase omega-1 [K00799; EC 2.5.1.18]
  116741718: glutathione S-transferase omega-2-like [K00799; EC 2.5.1.18]
  MGST3 (116742587): microsomal glutathione S-transferase 3 [K00799; EC 2.5.1.18]
  MGST2 (116754002): microsomal glutathione S-transferase 2 [K00799; EC 2.5.1.18]
  GSTM3 (116757815): glutathione S-transferase Mu 3 [K00799; EC 2.5.1.18]
  MGST1 (116760750): microsomal glutathione S-transferase 1 [K00799; EC 2.5.1.18]
  GSTA4 (116761811): glutathione S-transferase A4 isoform X1 [K00799; EC 2.5.1.18]
  116762838: glutathione S-transferase A2 [K00799; EC 2.5.1.18]
  116739907: sulfotransferase 1A1 [K01014; EC 2.8.2.1]
  EPHX1 (116748723): epoxide hydrolase 1 isoform X1 [K01253; EC 3.3.2.9]
  HPGDS (116754407): hematopoietic prostaglandin D synthase [K04097; EC 5.3.99.2, 2.5.1.18]
  116749907: cytochrome P450 1A1 isoform X1 [K07408; EC 1.14.14.1]
  116749085: cytochrome P450 1A2 [K07409; EC 1.14.14.1]
  116764271: cytochrome P450 1B1 isoform X1 [K07410; EC 1.14.14.1]
  116741310: LOW QUALITY PROTEIN: cytochrome P450 2C18-like [K07413; EC 1.14.14.1]
  116741704: cytochrome P450 2C23-like [K07413; EC 1.14.14.1]
  116741596: cytochrome P450 family 2 subfamily E1 [K07415; EC 1.14.14.-]
  116739882: cytochrome P450 3A29-like [K07424; EC 1.14.14.1]
  116743718: LOW QUALITY PROTEIN: 3-beta-hydroxysteroid sulfotransferase-like [K11822; EC 2.8.2.14]
  PTGS2 (116759534): prostaglandin G/H synthase 2 [K11987; EC 1.14.99.1]
  GSTK1 (116759785): LOW QUALITY PROTEIN: glutathione S-transferase kappa 1 [K13299; EC 2.5.1.18]
  HSD11B1 (116744231): corticosteroid 11-beta-dehydrogenase isozyme 1 [K15680; EC 1.1.1.146]
  HSD11B1L (116750482): hydroxysteroid 11-beta-dehydrogenase 1-like protein isoform X1 [K15680; EC 1.1.1.146]
  GSTP1 (116758573): glutathione S-transferase P [K23790; EC 2.5.1.18]
  116758576: glutathione S-transferase P [K23790; EC 2.5.1.18]
